Phenylalanine metabolism in Prevotella nigrescens F0103
Subsystem of AGORA2 Prevotella nigrescens F0103, a genome-scale metabolic model of Prevotella nigrescens F0103, version 2.01. It holds 12 reactions and 14 genes.
Reactions are grouped by the subsystem they have in other AGORA2 strains.

reaction | equation | compartment | EC | gene rule | PMID
3-deoxy-D-arabino-heptulosonate 7-phosphate synthetase | D-Erythrose 4-phosphate + Water + Phosphoenolpyruvate => 2-Dehydro-3-deoxy-D-arabino-heptonate 7-phosphate + hydrogenphosphate | cytoplasm | 4.1.2.15 | HMPREF0662_RS05725 and unknown genes | -
3-dehydroquinate synthase | 2-Dehydro-3-deoxy-D-arabino-heptonate 7-phosphate => 3-Dehydroquinate + hydrogenphosphate | cytoplasm | 4.2.3.4 | HMPREF0662_RS10350 or WP_004364485.1 | -
3-dehydroquinate dehydratase, irreversible | 3-Dehydroquinate => 3-Dehydroshikimate + Water | cytoplasm | 4.2.1.10 | HMPREF0662_RS04350 | -
shikimate dehydrogenase | 3-Dehydroshikimate + proton + Nicotinamide adenine dinucleotide phosphate - reduced <=> Nicotinamide adenine dinucleotide phosphate + Shikimate | cytoplasm | 1.1.1.25 | HMPREF0662_RS05810 or WP_004363173.1 | -
shikimate kinase | ATP + Shikimate => ADP + proton + Shikimate 5-phosphate | cytoplasm | 2.7.1.71 | 702439.3.1531_1.peg | -
3-phosphoshikimate 1-carboxyvinyltransferase | Phosphoenolpyruvate + Shikimate 5-phosphate <=> 5-O-(1-Carboxyvinyl)-3-phosphoshikimate + hydrogenphosphate | cytoplasm | 2.5.1.19 | 702439.3.192.peg | -
chorismate synthase | 5-O-(1-Carboxyvinyl)-3-phosphoshikimate => chorismate + hydrogenphosphate | cytoplasm | 4.2.3.5 | 702439.3.289_9.peg | -
chorismate mutase | chorismate => Prephenate | cytoplasm | 5.4.99.5 | 702439.3.1225_10.peg | -
L-arogenate:2-oxoglutarate aminotransferase | L-Arogenate + Oxaloacetate <=> L-aspartate + Prephenate | cytoplasm | 2.6.1.57 | 702439.3.1414_21.peg | -
3,4-Dihydroxy-L-phenylalanine:2-oxoglutarate aminotransferase | 2 L-dopa + 2 2-Oxoglutarate <=> 2 3-(4-hydroxyphenyl)pyruvate + 2 L-glutamate + O2 | cytoplasm | - | serC [WP_004362039.1] | -
Phenylalanine Transaminase | 2-Oxoglutarate + L-phenylalanine <=> L-glutamate + keto-phenylpyruvate | cytoplasm | 2.6.1.1, 2.6.1.42, 2.6.1.5, 2.6.1.57, 2.6.1.58, 2.6.1.9 | 702439.3.1414_21.peg | -
L-Phenylalanine ammonia-lyase | L-phenylalanine <=> trans-Cinnamate + Ammonium | cytoplasm | - | hutH [WP_004362181.1] or HMPREF0662_RS01555 | -

Genes: 702439.3.1225_10.peg, 702439.3.289_9.peg, HMPREF0662_RS05725, serC, HMPREF0662_RS10350, WP_004364485.1, HMPREF0662_RS04350, 702439.3.1414_21.peg, 702439.3.192.peg, hutH, HMPREF0662_RS01555, HMPREF0662_RS05810, WP_004363173.1, 702439.3.1531_1.peg